octanoyl-[acyl-carrier protein] biosynthesis (mitochondria, yeast)

Organism: Oryza punctata
Source: OpunctataCyc enzyme list, placed on PMN pathways by enzyme name (computationally predicted pathway/genome database)

Identifier: PWY-7388
Synonyms: octanoyl-ACP biosynthesis (mitochondria, yeast)
Pathway class: Fatty Acid Biosynthesis
Evidence in the reference record: computational

Steps:
1. ATP + acetyl-CoA + hydrogen carbonate => ADP + phosphate + malonyl-CoA + H+ (EC 6.4.1.2; ACETYL-COA-CARBOXYLTRANSFER-RXN)
   enzyme: acetyl-CoA carboxylase, encoded by OPUNC09G01190, OPUNC10G06470, OPUNC05G06090
2. malonyl-CoA + a soluble [acyl-carrier protein] => coenzyme A + a malonyl-[acp] (EC 2.3.1.39; MALONYL-COA-ACP-TRANSACYL-RXN)
   enzyme: [acyl-carrier-protein] S-malonyltransferase, encoded by OPUNC03G13440
   follows step 8, 7, 3
3. an acetyl-[acp] + a malonyl-[acp] + H+ => a soluble [acyl-carrier protein] + an acetoacetyl-[acp] + CO2 (EC 2.3.1.41, 2.3.1.179; 3-OXOACYL-ACP-SYNTH-BASE-RXN)
   no enzyme is linked to this step in the database
4. an acetoacetyl-[acp] + NADPH + H+ => a (3R)-3-hydroxybutanoyl-[acp] + NADP+ (EC 1.1.1.100; RXN-9514)
   no enzyme is linked to this step in the database
5. a (3R)-3-hydroxybutanoyl-[acp] => H2O + a (2E)-but-2-enoyl-[acp] (EC 4.2.1.59; 4.2.1.58-RXN)
   no enzyme is linked to this step in the database
6. a (2E)-but-2-enoyl-[acp] + NADPH + H+ => a butanoyl-[acp] + NADP+ (EC 1.3.1.39, 1.3.1.10; RXN-9515)
   no enzyme is linked to this step in the database
7. a butanoyl-[acp] + a malonyl-[acp] + H+ => a 3-oxohexanoyl-[acp] + CO2 + a soluble [acyl-carrier protein] (EC 2.3.1.179, 2.3.1.41; RXN-9516)
   no enzyme is linked to this step in the database
   follows step 2
8. a 3-oxohexanoyl-[acp] + 2 NADPH + 3 H+ + a malonyl-[acp] => a 3-oxooctanoyl-[acp] + 2 NADP+ + H2O + CO2 + a soluble [acyl-carrier protein] (RXN-14972)
   no enzyme is linked to this step in the database
   follows step 2
9. a 3-oxooctanoyl-[acp] + 2 NADPH + 2 H+ => an octanoyl-[acp] + 2 NADP+ + H2O (RXN-14973)
   no enzyme is linked to this step in the database

Genes (4): OPUNC09G01190, OPUNC10G06470, OPUNC05G06090, OPUNC03G13440
